Urea degradation in Brenneria corticis

Class: Nitrogen metabolism. Proteins placed by automatic annotation (unreviewed entries).

Sub-pathway: CO(2) and NH(3) from urea (urease route)
Step 1 of 1: urease (EC 3.5.1.5). Genes: ureC (DDT56_12710, A0A2U1TZ75), ureA (DDT56_12720, A0A2U1TZ77), ureB (DDT56_12715, A0A2U1TZD0)
  urea + 2 H2O + H(+) = hydrogencarbonate + 2 NH4(+) [RHEA:20557]
